One subsystem of AGORA2 Dyadobacter beijingensis DSM 21582, a genome-scale metabolic model of Dyadobacter beijingensis DSM 21582, version 2.01: 10 reactions and 23 genes.

- 1D-myo-inositol 1-phosphate(2-) ⇌ D-Glucose 6-phosphate in the cytosol. Myo-inositol-1-phosphate isomerase (EC 5.5.1.4), encoded by g.29596.CDS.647. MetaNetX MNXR69445.
- Water + 1D-myo-inositol 1-phosphate(2-) → myo-inositol + hydrogenphosphate in the cytosol. Myo-Inositol 1-Phosphatase (EC 3.1.3.25), encoded by g.29596.CDS.2171. Rhea 27673; KEGG R01185; MetaNetX MNXR101570.
- myo-inositol + Nicotinamide adenine dinucleotide → 2-Inosose + proton + Nicotinamide adenine dinucleotide - reduced in the cytosol. inositol 2 dehydrogenase (EC 1.1.1.18), encoded by g.29596.CDS.4596 or g.29596.CDS.1275 or g.29596.CDS.1450 or g.29596.CDS.2976 or g.29596.CDS.2826 or g.29596.CDS.304 or g.29596.CDS.1593 or g.29596.CDS.838 or g.29596.CDS.2136 or g.29596.CDS.4394 or g.29596.CDS.1833 or g.29596.CDS.3434 or g.29596.CDS.4955 or g.29596.CDS.686 or g.29596.CDS.1719. MetaNetX MNXR3109.
- 2-Inosose → D-2,3-Diketo 4-deoxy-epi-inositol + Water in the cytosol. 2-Inosose dehydratase (EC 4.2.1.44), encoded by g.29596.CDS.4123 or g.29596.CDS.4857 or g.29596.CDS.3481. MetaNetX MNXR73960.
- D-2,3-Diketo 4-deoxy-epi-inositol + Water → 2-deoxy-5-keto-D-gluconic acid + proton in the cytosol. D-2,3-Diketo 4-deoxy-epi-inositol dehydratase (EC 3.7.1), encoded by g.29596.CDS.4813. MetaNetX MNXR87216.
- 5-Deoxy glucuronic acid ⇌ 2-deoxy-5-keto-D-gluconic acid in the cytosol. 5-deoxy-glucuronate isomerase (EC 5.3.1.-) (EC 5.3.1.30), encoded by g.29596.CDS.4208. MetaNetX MNXR18179.
- ATP + 2-deoxy-5-keto-D-gluconic acid → ADP + 6-phosphonato-5-dehydro-2-deoxy-D-gluconate(3-) + proton in the cytosol. 2-Deoxy-5-Keto-D-gluconate kinase (EC 2.7.1.92), encoded by g.29596.CDS.4345 and g.29596.CDS.4208. MetaNetX MNXR8291.
- D-2,3-Diketo 4-deoxy-epi-inositol + Water → 5-Deoxy glucuronic acid + proton in the cytosol. D-2,3-Dikety 4-deoxy-epi-inisitol dehydratase (EC 3.7.1.22), encoded by g.29596.CDS.4813. MetaNetX MNXR75503.
- Water + 1D-myo-inositol 3-phosphate(2-) → myo-inositol + hydrogenphosphate in the cytosol. Myo-Inositol 3-Phosphatase (EC 3.1.3.25), encoded by g.29596.CDS.2171. Rhea 30742; KEGG R01187; MetaNetX MNXR101574.
- Water + 1D-myo-inositol 4-phosphate(2-) → myo-inositol + hydrogenphosphate in the cytosol. Myo-Inositol 4-Phosphatase (EC 3.1.3.25), encoded by g.29596.CDS.2171. Rhea 30738; KEGG R01186; MetaNetX MNXR101579.

Subsystem: Inositol phosphate metabolism